Galactose metabolism in unclassified Clostridiales Family XIII. Incertae Sedis (metagenomic species pangenome msp_1053)
Subsystem of Gut microbiome atlas model msp_1053, a genome-scale metabolic model of unclassified Clostridiales Family XIII. Incertae Sedis (metagenomic species pangenome msp_1053). It holds 15 reactions.
The model file names no subsystems; reactions are grouped by the subsystem or pathway that their identifiers have in BiGG, VMH, KEGG or MetaCyc, so a group may be only a fragment of its pathway.

1. Galactosylglycerol galactohydrolase (rxn00819), EC 3.2.1.22
   H2O + Galactosylglycerol → Glycerol + Galactose  (cytosol)

2. ATP:D-galactose 1-phosphotransferase (rxn00808), EC 2.7.1.6
   ATP + Galactose → ADP + D-Galactose 1-phosphate  (cytosol)

3. 1-alpha-D-Galactosyl-myo-inositol galactohydrolase (rxn00890), EC 3.2.1.22
   H2O + Galactinol → Galactose + L-Inositol  (cytosol)

4. Epimelibiose galactohydrolase (rxn00977), EC 3.2.1.22
   H2O + Epimelibiose → Galactose + D-Mannose  (cytosol)

5. Melibiitol galactohydrolase (rxn02093), EC 3.2.1.22
   H2O + Melibiitol → Galactose + Sorbitol  (cytosol)

6. ATP:D-tagatose-6-phosphate 1-phosphotransferase (rxn02314), EC 2.7.1.11, 2.7.1.144, 2.7.1.145, 2.7.1.56
   ATP + D-Tagatose 6-phosphate → ADP + D-Tagatose 1,6-biphosphate  (cytosol)

7. ITP:D-Tagatose 6-phosphate 1-phosphotransferase (rxn02317), EC 2.7.1.11
   ITP + D-Tagatose 6-phosphate ⇌ IDP + D-Tagatose 1,6-biphosphate  (cytosol)

8. CTP:D-Tagatose 6-phosphate 1-phosphotransferase (rxn02315), EC 2.7.1.11
   CTP + D-Tagatose 6-phosphate → CDP + D-Tagatose 1,6-biphosphate  (cytosol)

9. UTP:D-Tagatose 6-phosphate 1-phosphotransferase (rxn02316), EC 2.7.1.11
   UTP + D-Tagatose 6-phosphate → UDP + D-Tagatose 1,6-biphosphate  (cytosol)

10. a-galactosidase (stachyose) (rxn02596), EC 3.2.1.22
   H2O + Stachyose → Galactose + Melitose  (cytosol)

11. Raffinose galactohydrolase (rxn00818), EC 3.2.1.22
   H2O + Melitose → Sucrose + Galactose  (cytosol)

12. rxn03838, EC 3.2.1.22
   H2O + Manninotriose → Galactose + Melibiose  (cytosol)

13. alpha-D-Glucoside glucohydrolase (rxn00817), EC 3.2.1.20, 3.2.1.22
   H2O + Melibiose → D-Glucose + Galactose  (cytosol)

14. Protein-N(pai)-phosphohistidine:N-Acetyl-D-galactosamine (rxn11878), EC 2.7.1.69
   H+ + N-Acetyl-D-chondrosamine + Protein N-pros-phosphohistidine → N-Acetyl-D-galactosamine 6-phosphate + Protein histidine  (cytosol)

15. Protein-N(pai)-phosphohistidine:D-Galactosamine (rxn11879), EC 2.7.1.69
   H+ + D-Chondrosamine + Protein N-pros-phosphohistidine → D-Galactosamine 6-phosphate + Protein histidine  (cytosol)